A KEGG organism pathway
Organism: Streptomyces tubercidicus (Prokaryotes > Bacteria > Actinomycetota > Streptomyces)
Projected from a reference pathway through KEGG orthologs, so not all of it need apply to this organism.

## Genes
  mfd (STRTU_004280): transcription-repair coupling factor [K03723; EC 5.6.2.4]
  uvrA (STRTU_000937): excinuclease ABC subunit UvrA [K03701]
  uvrA (STRTU_005460): excinuclease ABC subunit UvrA [K03701]
  uvrB (STRTU_005452): excinuclease ABC subunit UvrB [K03702]
  uvrC (STRTU_005466): excinuclease ABC subunit UvrC [K03703]
  STRTU_002330: ATP-dependent DNA helicase UvrD2 [K03657; EC 5.6.2.4]
  STRTU_002334: ATP-dependent helicase [K03657; EC 5.6.2.4]
  pcrA (STRTU_002707): DNA helicase PcrA [K03657; EC 5.6.2.4]
  polA (STRTU_005425): DNA polymerase I [K02335; EC 2.7.7.7]
  ligA (STRTU_002055): NAD-dependent DNA ligase LigA [K01972; EC 6.5.1.2]
  STRTU_002818: DEAD/DEAH box helicase [K10843; EC 5.6.2.4]

Name of this pathway: Nucleotide excision repair - Streptomyces tubercidicus
KEGG pathway stud03420
Class: Genetic Information Processing > Replication and repair
